A KEGG organism pathway
Organism: Sphingobium sp. TKS (Prokaryotes > Bacteria > Alphaproteobacteria > Sphingobium)
Derived from the reference map by orthology, which does not show that the pathway is active here.

## Genes
- K426_15565: type I secretion outer membrane protein TolC family [K12340]
- K426_08275: type II secretion system protein D [K02453]
- K426_08270: type II secretory pathway component PulC [K02452]
- K426_08285: general secretion pathway protein F [K02455]
- K426_08290: type II secretory pathway pseudopilin PulG [K02456]
- K426_08295: general secretion pathway protein H [K02457]
- K426_08300: type II secretory pathway component PulI [K02458]
- K426_08305: general secretion pathway protein J [K02459]
- K426_08310: type II secretory pathway component PulK [K02460]
- K426_08315: type II secretory pathway component PulL [K02461]
- K426_08320: general secretion pathway protein M [K02462]
- K426_08280: type II secretory pathway ATPase PulE [K02454; EC 7.4.2.8]
- secD (K426_02590): preprotein translocase subunit SecD [K03072]
- K426_02595: protein-export membrane protein SecF [K03074]
- K426_16340: preprotein translocase subunit SecE [K03073]
- K426_15750: preprotein translocase subunit SecG [K03075]
- secY (K426_19640): preprotein translocase subunit SecY [K03076]
- K426_02585: preprotein translocase subunit YajC [K03210]
- K426_17805: membrane protein insertase [K03217]
- K426_12540: preprotein translocase subunit SecA [K03070; EC 7.4.2.8]
- K426_05965: signal recognition particle-docking protein FtsY [K03110]
- K426_17730: protein-export protein secB [K03071]
- K426_05990: signal recognition particle protein [K03106; EC 3.6.5.4]
- tatA (K426_16685): twin arginine translocase protein A [K03116]
- K426_16680: twin-arginine translocation protein TatB subunit [K03117]
- K426_16675: Sec-independent protein translocase subunit TatC [K03118]
- K426_27470: type IV secretion system protein VirB1 [K03194]
- K426_28540: VirB1 type IV secretion protein [K03194]
- K426_29880: VirB1 type IV secretion protein [K03194]
- K426_27475: type IV secretory pathway VirB2 component [K03197]
- K426_28545: VirB2 type IV secretion protein [K03197]
- K426_29875: VirB2 type IV secretion protein [K03197]
- K426_27480: type IV secretory pathway VirB3 component [K03198]
- K426_28550: VirB3 type IV secretion protein [K03198]
- K426_29870: VirB3 type IV secretion protein [K03198]
- K426_27490: type IV secretory pathway VirB5 component [K03200]
- K426_28560: VirB5 type IV secretion protein [K03200]
- K426_29860: VirB5 type IV secretion protein [K03200]
- K426_27510: type IV secretory pathway VirB9 component [K03204]
- K426_28585: VirB9 type IV secretion protein [K03204]
- K426_29840: VirB9 type IV secretion protein [K03204]
- K426_27495: type IV secretory pathway VirB6 component [K03201]
- K426_28570: VirB6 type IV secretion protein [K03201]
- K426_29850: VirB6 type IV secretion protein [K03201]
- K426_27505: type IV secretory pathway VirB8 component [K03203]
- K426_28580: VirB8 type IV secretion protein [K03203]
- K426_29845: VirB8 type IV secretion protein [K03203]
- K426_27515: type IV secretory pathway VirB10 component [K03195]
- K426_28590: VirB10 type IV secretion protein [K03195]
- K426_29835: VirB10 type IV secretion protein [K03195]
- K426_27485: type IV secretory pathway VirB4 component [K03199; EC 7.4.2.8]
- K426_28555: VirB4 type IV secretion protein [K03199; EC 7.4.2.8]
- K426_29865: VirB4 type IV secretion protein [K03199; EC 7.4.2.8]
- K426_27520: type IV secretory pathway VirB11 component [K03196; EC 7.4.2.8]
- K426_28595: VirB11 type IV secretion protein [K03196; EC 7.4.2.8]
- K426_29830: VirB11 type IV secretion protein [K03196; EC 7.4.2.8]
- K426_27525: type IV secretory pathway VirD4 component [K03205; EC 7.4.2.8]
- K426_28600: VirD4 type IV secration protein [K03205; EC 7.4.2.8]
- K426_29825: VirD4 type IV secration protein [K03205; EC 7.4.2.8]

The pathway described above: Bacterial secretion system - Sphingobium sp. TKS
KEGG pathway spht03070
Class: Environmental Information Processing > Membrane transport

Gram-negative bacteria secrete a wide range of proteins whose functions include biogenesis of organelles, such as pilli and flagella, nutrient acquisition, virulence, and efflux of drugs and other toxins. Six distinct secretion systems have been shown to mediate protein export through the inner and outer membranes of Gram-negative bacteria. These pathways are highly conserved throughout the Gram-negative bacterial species. In Gram-positive bacteria, secreted proteins are commonly translocated across the single membrane by the Sec pathway or the two-arginine (Tat) pathway.
